Pathway: Lysine biosynthesis - Ochrobactrum quorumnocens
KEGG pathway och00300
Organism: Ochrobactrum quorumnocens (Prokaryotes > Bacteria > Alphaproteobacteria > Ochrobactrum)
The steps and any description are KEGG's general ones. This genome's genes are matched to them by orthology.
Class: Metabolism > Amino acid metabolism

Lysine biosynthesis, succinyl-DAP pathway, aspartate => lysine (module M00016, complete in this genome)
1) L-Aspartate => 4-Phospho-L-aspartate. ATP + L-Aspartate <=> ADP + 4-Phospho-L-aspartate (R00480, EC 2.7.2.4). Catalysed by aspartate kinase: CES85_2393.
2) 4-Phospho-L-aspartate => L-Aspartate 4-semialdehyde. L-Aspartate 4-semialdehyde + Orthophosphate + NADP+ <=> 4-Phospho-L-aspartate + NADPH + H+ (R02291, EC 1.2.1.11). Catalysed by aspartate-semialdehyde dehydrogenase: asd (CES85_5071).
3) L-Aspartate 4-semialdehyde => (2S,4S)-4-Hydroxy-2,3,4,5-tetrahydrodipicolinate. L-Aspartate 4-semialdehyde + Pyruvate <=> (2S,4S)-4-Hydroxy-2,3,4,5-tetrahydrodipicolinate + H2O (R10147, EC 4.3.3.7). Catalysed by 4-hydroxy-tetrahydrodipicolinate synthase: CES85_2919, CES85_0303, CES85_0682, CES85_2639, CES85_5068.
4) (2S,4S)-4-Hydroxy-2,3,4,5-tetrahydrodipicolinate => 2,3,4,5-Tetrahydrodipicolinate. 2,3,4,5-Tetrahydrodipicolinate + NAD+ + H2O <=> (2S,4S)-4-Hydroxy-2,3,4,5-tetrahydrodipicolinate + NADH + H+ (R04198, EC 1.17.1.8). Catalysed by 4-hydroxy-tetrahydrodipicolinate reductase: dapB (CES85_1982). Alternatively: 2,3,4,5-Tetrahydrodipicolinate + NADP+ + H2O <=> (2S,4S)-4-Hydroxy-2,3,4,5-tetrahydrodipicolinate + NADPH + H+ (R04199, EC 1.17.1.8). Catalysed by 4-hydroxy-tetrahydrodipicolinate reductase: dapB.
5) 2,3,4,5-Tetrahydrodipicolinate => N-Succinyl-2-L-amino-6-oxoheptanedioate. Succinyl-CoA + 2,3,4,5-Tetrahydrodipicolinate + H2O <=> CoA + N-Succinyl-2-L-amino-6-oxoheptanedioate (R04365, EC 2.3.1.117). Catalysed by 2,3,4,5-tetrahydropyridine-2,6-dicarboxylate N-succinyltransferase: dapD (CES85_1958).
6) N-Succinyl-2-L-amino-6-oxoheptanedioate <=> N-Succinyl-LL-2,6-diaminoheptanedioate. N-Succinyl-LL-2,6-diaminoheptanedioate + 2-Oxoglutarate <=> N-Succinyl-2-L-amino-6-oxoheptanedioate + L-Glutamate (R04475, EC 2.6.1.17). Catalysed by acetylornithine/N-succinyldiaminopimelate aminotransferase: argD (CES85_0327); N-succinyldiaminopimelate aminotransferase: CES85_4124.
7) N-Succinyl-LL-2,6-diaminoheptanedioate => LL-2,6-Diaminoheptanedioate. N-Succinyl-LL-2,6-diaminoheptanedioate + H2O <=> Succinate + LL-2,6-Diaminoheptanedioate (R02734, EC 3.5.1.18). Catalysed by succinyl-diaminopimelate desuccinylase: dapE (CES85_1962).
8) LL-2,6-Diaminoheptanedioate <=> meso-2,6-Diaminoheptanedioate (R02735, EC 5.1.1.7). Catalysed by diaminopimelate epimerase: dapF (CES85_2518).
9) meso-2,6-Diaminoheptanedioate => L-Lysine. meso-2,6-Diaminoheptanedioate <=> L-Lysine + CO2 (R00451, EC 4.1.1.20). Catalysed by diaminopimelate decarboxylase: lysA (CES85_2436).

Further reactions
- meso-2,6-Diaminoheptanedioate => UDP-N-acetylmuramoyl-L-alanyl-gamma-D-glutamyl-meso-2,6-diaminopimelate. ATP + UDP-N-acetylmuramoyl-L-alanyl-D-glutamate + meso-2,6-Diaminoheptanedioate <=> ADP + Orthophosphate + UDP-N-acetylmuramoyl-L-alanyl-gamma-D-glutamyl-meso-2,6-diaminopimelate (R02788, EC 6.3.2.13). Catalysed by UDP-N-acetylmuramoyl-L-alanyl-D-glutamate--2,6-diaminopimelate ligase: murE (CES85_1574).
- UDP-N-acetylmuramoyl-L-alanyl-gamma-D-glutamyl-meso-2,6-diaminopimelate => UDP-N-acetylmuramoyl-L-alanyl-D-glutamyl-6-carboxy-L-lysyl-D-alanyl-D-alanine. ATP + UDP-N-acetylmuramoyl-L-alanyl-gamma-D-glutamyl-meso-2,6-diaminopimelate + D-Alanyl-D-alanine <=> ADP + Orthophosphate + UDP-N-acetylmuramoyl-L-alanyl-D-glutamyl-6-carboxy-L-lysyl-D-alanyl-D-alanine (R04617, EC 6.3.2.10). Catalysed by UDP-N-acetylmuramoyl-tripeptide--D-alanyl-D-alanine ligase: CES85_1573.
- L-Homoserine <=> L-Aspartate 4-semialdehyde. L-Homoserine + NAD+ <=> L-Aspartate 4-semialdehyde + NADH + H+ (R01773, EC 1.1.1.3). Catalysed by homoserine dehydrogenase: CES85_1413, CES85_2289.
- L-Homoserine <=> L-Aspartate 4-semialdehyde. L-Homoserine + NADP+ <=> L-Aspartate 4-semialdehyde + NADPH + H+ (R01775, EC 1.1.1.3). Catalysed by homoserine dehydrogenase: CES85_1413, CES85_2289.

Compounds on the reference map, across all species
Acetyl-CoA; 2-Oxoglutarate; L-Lysine; L-Aspartate; L-Homoserine; 2-Oxoadipate; L-Aspartate 4-semialdehyde; N6-(L-1,3-Dicarboxypropyl)-L-lysine; LL-2,6-Diaminoheptanedioate; meso-2,6-Diaminoheptanedioate; L-2-Aminoadipate; (R)-2-Hydroxybutane-1,2,4-tricarboxylate; 4-Phospho-L-aspartate; L-2-Amino-6-oxoheptanedioate; 2,3,4,5-Tetrahydrodipicolinate; (Z)-But-1-ene-1,2,4-tricarboxylate; L-2-Aminoadipate 6-semialdehyde; N6-Acetyl-LL-2,6-diaminoheptanedioate; N-Succinyl-LL-2,6-diaminoheptanedioate; N-Succinyl-2-L-amino-6-oxoheptanedioate; UDP-N-acetylmuramoyl-L-alanyl-gamma-D-glutamyl-meso-2,6-diaminopimelate; UDP-N-acetylmuramoyl-L-alanyl-D-glutamyl-6-carboxy-L-lysyl-D-alanyl-D-alanine; alpha-Aminoadipoyl-S-acyl enzyme; N-Acetyl-L-2-amino-6-oxopimelate; L-2-Aminoadipate adenylate; Homoisocitrate; L-Pyrrolysine; LysW-gamma-L-alpha-aminoadipate; LysW-gamma-L-alpha-aminoadipyl 6-phosphate; LysW-gamma-L-alpha-aminoadipate 6-semialdehyde; LysW-gamma-L-lysine; (2S,4S)-4-Hydroxy-2,3,4,5-tetrahydrodipicolinate; (2R,3R)-3-Methylornithine; (2R,3R)-3-Methylornithinyl-N6-lysine; (2R,3R)-3-Methylglutamyl-5-semialdehyde-N6-lysine

Modules complete in this genome
- Lysine biosynthesis, succinyl-DAP pathway, aspartate => lysine (M00016)

Related pathways
- Glycolysis / Gluconeogenesis; Citrate cycle (TCA cycle); Alanine, aspartate and glutamate metabolism; Glycine, serine and threonine metabolism; Lysine degradation; Peptidoglycan biosynthesis; Pyruvate metabolism
